MapMan bin: Vesicle trafficking > post-Golgi trafficking > clathrin coated vesicle (CCV) machinery > AP-3 cargo adaptor complex
Species: Trifolium pratense
Database: MapMan bin assignment (PLAZA 5.0)
Identifier: 22.3.1.4
Parent bin: Vesicle trafficking > post-Golgi trafficking > clathrin coated vesicle (CCV) machinery
Child terms with annotated genes: Vesicle trafficking > post-Golgi trafficking > clathrin coated vesicle (CCV) machinery > AP-3 cargo adaptor complex > large subunit delta (AP3D) (1); Vesicle trafficking > post-Golgi trafficking > clathrin coated vesicle (CCV) machinery > AP-3 cargo adaptor complex > large subunit beta (AP3B) (1); Vesicle trafficking > post-Golgi trafficking > clathrin coated vesicle (CCV) machinery > AP-3 cargo adaptor complex > medium subunit mu (AP3M) (1); Vesicle trafficking > post-Golgi trafficking > clathrin coated vesicle (CCV) machinery > AP-3 cargo adaptor complex > small subunit sigma (AP3S) (1)

Vesicle trafficking > post-Golgi trafficking > clathrin coated vesicle (CCV) machinery > AP-3 cargo adaptor complex > large subunit delta (AP3D) (1):
TPR.G32710

Vesicle trafficking > post-Golgi trafficking > clathrin coated vesicle (CCV) machinery > AP-3 cargo adaptor complex > large subunit beta (AP3B) (1):
TPR.G3490

Vesicle trafficking > post-Golgi trafficking > clathrin coated vesicle (CCV) machinery > AP-3 cargo adaptor complex > medium subunit mu (AP3M) (1):
TPR.G1623

Vesicle trafficking > post-Golgi trafficking > clathrin coated vesicle (CCV) machinery > AP-3 cargo adaptor complex > small subunit sigma (AP3S) (1):
- TPR.G24126
